One subsystem of AGORA2 Lachnospiraceae nov ERR1022429, a genome-scale metabolic model of Lachnospiraceae nov ERR1022429, version 2.01: 9 reactions and 7 genes.
Reactions are grouped by the subsystem they have in other AGORA2 strains.

1. Phosphoglycolate Phosphatase, EC 3.1.3.18
   2-phosphonatoglycolate(3-) + H2O → glycolate + phosphate  (cytoplasm)
   Genes: ERR1022429.contigs.RAST.CDS.3928 or ERR1022429.contigs.RAST.CDS.408 or ERR1022429.contigs.RAST.CDS.124

2. Glycolate oxidase, EC 1.1.3.15
   glycolate + O2 → glyoxylate + Hydrogen peroxide  (cytoplasm)
   Genes: ERR1022429.contigs.RAST.CDS.3753 and unknown gene

3. Glycolate oxidase, EC 1.1.3.15
   glycolate + Ubiquinone-8 → glyoxylate + Ubiquinol-8  (cytoplasm)
   Genes: unknown genes and ERR1022429.contigs.RAST.CDS.3753

4. Glycolate oxidase, EC 1.1.3.15
   glycolate + Menaquinone 8 → glyoxylate + Menaquinol 8  (cytoplasm)
   Genes: unknown gene and ERR1022429.contigs.RAST.CDS.3753 and unknown gene

5. Glycolate oxidase, EC 1.1.3.15
   2-Demethylmenaquinone 8 + glycolate → 2-Demethylmenaquinol 8 + glyoxylate  (cytoplasm)
   Genes: unknown genes and ERR1022429.contigs.RAST.CDS.3753

6. (R,R)-tartrate carboxy-lyase (D-glycerate-forming), irreversible
   H+ + L-tartrate → CO2 + D-glycerate  (cytoplasm)
   Genes: ERR1022429.contigs.RAST.CDS.4772 and ERR1022429.contigs.RAST.CDS.4772

7. L(+)-tartrate dehydratase, EC 4.2.1.32
   L-tartrate → H2O + Oxaloacetate  (cytoplasm)
   Genes: ERR1022429.contigs.RAST.CDS.2730 or ERR1022429.contigs.RAST.CDS.2729

8. tartrate dehydrogenase, EC 1.1.1.93
   NAD+ + L-tartrate ⇌ H+ + NADH + Oxaloglycolate  (cytoplasm)
   Genes: ERR1022429.contigs.RAST.CDS.4772 and ERR1022429.contigs.RAST.CDS.4772

9. meso-Tartaric acid:NAD+ oxidoreductase, EC 1.1.1.93
   NAD+ + meso-Tartrate ⇌ H+ + NADH + Oxaloglycolate  (cytoplasm)
   Genes: ERR1022429.contigs.RAST.CDS.4772 and ERR1022429.contigs.RAST.CDS.4772

Genes: ERR1022429.contigs.RAST.CDS.3753, ERR1022429.contigs.RAST.CDS.3928, ERR1022429.contigs.RAST.CDS.408, ERR1022429.contigs.RAST.CDS.124, ERR1022429.contigs.RAST.CDS.4772, ERR1022429.contigs.RAST.CDS.2730, ERR1022429.contigs.RAST.CDS.2729

Subsystem: Glyoxylate and dicarboxylate metabolism